Alanine, aspartate and glutamate metabolism - Pieris rapae (cabbage white)
KEGG pathway prap00250
Organism: Pieris rapae (cabbage white) (Eukaryotes > Animals > Insects > Lepidoptera)
Genes are placed on KEGG's reference pathway by orthology. The organism may not use every step.
Class: Metabolism > Amino acid metabolism

## GABA (gamma-Aminobutyrate) shunt (module M00027, complete in this genome)
1) L-Glutamate => 4-Aminobutanoate. L-Glutamate <=> 4-Aminobutanoate + CO2 (R00261, EC 4.1.1.15). Catalysed by glutamate decarboxylase: Gad1 (110995930).
2) 4-Aminobutanoate <=> Succinate semialdehyde. 4-Aminobutanoate + 2-Oxoglutarate <=> Succinate semialdehyde + L-Glutamate (R01648, EC 2.6.1.19). Catalysed by 4-aminobutyrate aminotransferase / (S)-3-amino-2-methylpropionate transaminase: Gabat (110992699).
3) Succinate semialdehyde => Succinate. Succinate semialdehyde + NAD+ + H2O <=> Succinate + NADH + H+ (R00713, EC 1.2.1.24). Catalysed by succinate-semialdehyde dehydrogenase: Ssadh (110993252).

## Further reactions
- L-Glutamate <=> Ammonia + 2-Oxoglutarate. L-Glutamate + NAD+ + H2O <=> 2-Oxoglutarate + Ammonia + NADH + H+ (R00243, EC 1.4.1.3). Catalysed by glutamate dehydrogenase (NAD(P)+): 110994159, Gdh (110995262).
- L-Glutamine + 2-Oxoglutarate => L-Glutamate. 2 L-Glutamate + NAD+ <=> L-Glutamine + 2-Oxoglutarate + NADH + H+ (R00093, EC 1.4.1.14). Catalysed by glutamate synthase (NADH): Gogat (110993503).
- L-Glutamate <=> Ammonia + 2-Oxoglutarate. L-Glutamate + NADP+ + H2O <=> 2-Oxoglutarate + Ammonia + NADPH + H+ (R00248, EC 1.4.1.3). Catalysed by glutamate dehydrogenase (NAD(P)+): 110994159, Gdh.
- L-Glutamate => L-Glutamine. ATP + L-Glutamate + Ammonia <=> ADP + Orthophosphate + L-Glutamine (R00253, EC 6.3.1.2). Catalysed by glutamine synthetase: 110994676, 110995749, 110997557, 110997914, 110997915, 123689097.
- L-Glutamine => Ammonia + L-Glutamate. L-Glutamine + H2O <=> L-Glutamate + Ammonia (R00256, EC 3.5.1.2, 6.3.5.5). Catalysed by glutaminase: GLS (110995815); carbamoyl-phosphate synthase / aspartate carbamoyltransferase / dihydroorotase: rudimentary (110992680).
- L-Glutamine => Carbamoyl phosphate. 2 ATP + L-Glutamine + HCO3- + H2O <=> 2 ADP + Orthophosphate + L-Glutamate + Carbamoyl phosphate (R00575, EC 6.3.5.5). Catalysed by carbamoyl-phosphate synthase / aspartate carbamoyltransferase / dihydroorotase: rudimentary.
- 2-Oxoglutaramate => 2-Oxoglutarate. 2-Oxoglutaramate + H2O <=> 2-Oxoglutarate + Ammonia (R00269, EC 3.5.1.3). Catalysed by omega-amidase: 111003247.
- L-Glutamine => D-Glucosamine 6-phosphate. L-Glutamine + D-Fructose 6-phosphate <=> L-Glutamate + D-Glucosamine 6-phosphate (R00768, EC 2.6.1.16). Catalysed by glutamine---fructose-6-phosphate transaminase (isomerizing): 110996424.
- L-Glutamine => 5-Phosphoribosylamine. 5-Phosphoribosylamine + Diphosphate + L-Glutamate <=> L-Glutamine + 5-Phospho-alpha-D-ribose 1-diphosphate + H2O (R01072, EC 2.4.2.14). Catalysed by amidophosphoribosyltransferase: 111000677.
- (S)-1-Pyrroline-5-carboxylate <=> L-Glutamate. (S)-1-Pyrroline-5-carboxylate + NAD+ + 2 H2O <=> L-Glutamate + NADH + H+ (R00707, EC 1.2.1.88). Catalysed by 1-pyrroline-5-carboxylate dehydrogenase: P5CDh1 (110991797).
- (S)-1-Pyrroline-5-carboxylate <=> L-Glutamate. (S)-1-Pyrroline-5-carboxylate + NADP+ + 2 H2O <=> L-Glutamate + NADPH + H+ (R00708, EC 1.2.1.88). Catalysed by 1-pyrroline-5-carboxylate dehydrogenase: P5CDh1.
- L-Alanine <=> Pyruvate. L-Alanine + 2-Oxoglutarate <=> Pyruvate + L-Glutamate (R00258, EC 2.6.1.2). Catalysed by alanine transaminase: 111003492.
- L-Alanine => Pyruvate. L-Alanine + Glyoxylate <=> Pyruvate + Glycine (R00369, EC 2.6.1.44). Catalysed by alanine-glyoxylate transaminase / (R)-3-amino-2-methylpropionate-pyruvate transaminase: 111003467; alanine-glyoxylate transaminase / serine-glyoxylate transaminase / serine-pyruvate transaminase: Agxt (110992353).
- 2-Oxosuccinamate => Oxaloacetate. 2-Oxosuccinamate + H2O <=> Oxaloacetate + Ammonia (R00348, EC 3.5.1.3). Catalysed by omega-amidase: 111003247.
- L-Aspartate <=> Oxaloacetate. L-Aspartate + 2-Oxoglutarate <=> Oxaloacetate + L-Glutamate (R00355, EC 2.6.1.1). Catalysed by aspartate aminotransferase, cytoplasmic: Got1 (110992304); aspartate aminotransferase, mitochondrial: Got2 (110999975).
- D-Aspartate => Oxaloacetate. D-Aspartate + H2O + Oxygen <=> Oxaloacetate + Ammonia + Hydrogen peroxide (R00359, EC 1.4.3.1). Catalysed by D-aspartate oxidase: Daao1 (110994160).
- L-Asparagine => L-Aspartate. L-Asparagine + H2O <=> L-Aspartate + Ammonia (R00485, EC 3.5.1.1). Catalysed by L-asparaginase / beta-aspartyl-peptidase: 111002834.
- L-Aspartate <=> L-Asparagine. ATP + L-Aspartate + L-Glutamine + H2O <=> AMP + Diphosphate + L-Asparagine + L-Glutamate (R00578, EC 6.3.5.4). Catalysed by asparagine synthase (glutamine-hydrolysing): AsnS (110998298).
- L-Aspartate => N6-(1,2-Dicarboxyethyl)-AMP. GTP + IMP + L-Aspartate <=> GDP + Orthophosphate + N6-(1,2-Dicarboxyethyl)-AMP (R01135, EC 6.3.4.4). Catalysed by adenylosuccinate synthase: Adss (110997510).
- N6-(1,2-Dicarboxyethyl)-AMP => Fumarate. N6-(1,2-Dicarboxyethyl)-AMP <=> Fumarate + AMP (R01083, EC 4.3.2.2). Catalysed by adenylosuccinate lyase: Adsl (111000115).
- L-Aspartate => N-Carbamoyl-L-aspartate. Carbamoyl phosphate + L-Aspartate <=> Orthophosphate + N-Carbamoyl-L-aspartate (R01397, EC 2.1.3.2). Catalysed by carbamoyl-phosphate synthase / aspartate carbamoyltransferase / dihydroorotase: rudimentary.
- L-Aspartate => N-(L-Arginino)succinate. ATP + L-Citrulline + L-Aspartate <=> AMP + Diphosphate + N-(L-Arginino)succinate (R01954, EC 6.3.4.5). Catalysed by argininosuccinate synthase: Ass (110991287).
- N-(L-Arginino)succinate => Fumarate. N-(L-Arginino)succinate <=> Fumarate + L-Arginine (R01086, EC 4.3.2.1). Catalysed by argininosuccinate lyase: Argl (110992760).

## Compounds on the reference map, across all species
Ammonia; Pyruvate; L-Glutamate; 2-Oxoglutarate; Oxaloacetate; L-Alanine; Succinate; L-Aspartate; L-Glutamine; Fumarate; L-Asparagine; Citrate; Carbamoyl phosphate; Succinate semialdehyde; 4-Aminobutanoate; D-Glucosamine 6-phosphate; D-Aspartate; N-Carbamoyl-L-aspartate; 2-Oxoglutaramate; N-Acetyl-L-aspartate; 2-Oxosuccinamate; 5-Phosphoribosylamine; N-(L-Arginino)succinate; N6-(1,2-Dicarboxyethyl)-AMP; (S)-1-Pyrroline-5-carboxylate; N-Acetylaspartylglutamate; beta-Citryl-L-glutamate; N-Acetylaspartylglutamylglutamate

## Modules complete in this genome
- GABA (gamma-Aminobutyrate) shunt (M00027)

## Related pathways
- Glycolysis / Gluconeogenesis; Citrate cycle (TCA cycle); Arginine biosynthesis; Purine metabolism; Pyrimidine metabolism; Glycine, serine and threonine metabolism; Arginine and proline metabolism; Histidine metabolism; beta-Alanine metabolism; D-Amino acid metabolism; Glutathione metabolism; Amino sugar and nucleotide sugar metabolism; Pyruvate metabolism; Glyoxylate and dicarboxylate metabolism; Butanoate metabolism; Nicotinate and nicotinamide metabolism; Pantothenate and CoA biosynthesis; Porphyrin metabolism; Nitrogen metabolism
